Organism: Oryza sativa ssp. indica
Source: MapMan bin assignment (PLAZA 5.0)

Genes assigned to this bin (1):
- OsR498G0307223600.01

MapMan bin: Coenzyme metabolism > FMN/FAD biosynthesis > FAD synthetase (RibF)
Identifier: 7.10.11
Parent bin: Coenzyme metabolism > FMN/FAD biosynthesis
